Type IVB secretion/DNA transfer system in Hoyosella subflava DQS3-9A1

Genome GCF_000214175.1 (Actinomycetota); 1 of 7 orthologous groups present.

- DotG, Type IVB secretion/DNA transfer system protein DotG/IcmE, contains pentapeptide repeats (COG1357): AS9A_RS09525 (WP_041450994.1, 217 aa)
Not found in this genome: DotC (COG6034), DotD (COG6035), DotE (COG6036), DotF (COG6037), DotH (COG6038), DotN (COG6039)
